Clusters of the STRING functional association network
Organism: Neurospora crassa OR74A

mRNA Splicing - Major Pathway: NCU10519, NCU01844, NCU03774, NCU01016, NCU06742, NCU06735, cyp-10, msp-1, ppi-2, NCU00158, cwc-21, NCU06489, msp-4, NCU06921, NCU06318, NCU07604, NCU09819, slu-7, ppi-1, NCU02728, NCU02914, msp-6, cyp-6, NCU01390, NCU03285
Mixed, incl. Cyclophilin-like domain superfamily, and Generation of catalytic spliceosome for second transesterification step: NCU10519, NCU01016, NCU06735, cyp-10, ppi-2, NCU00158, cwc-21, NCU06489, msp-4, NCU06921, NCU06318, NCU09819, ppi-1, NCU02728, msp-6, cyp-6, NCU01390, NCU03285
Mixed, incl. Cyclophilin-type peptidyl-prolyl cis-trans isomerase, cyclophilin A-like, and mRNA branch site recognition: NCU10519, NCU01016, cyp-10, ppi-2, msp-4, NCU06921, NCU09819, ppi-1, cyp-6, NCU03285
Cyclophilin-type peptidyl-prolyl cis-trans isomerase, and mRNA branch site recognition: NCU01016, cyp-10, msp-4, NCU06921, ppi-1
Generation of catalytic spliceosome for second transesterification step, and CBF1-interacting co-repressor CIR, N-terminal domain: NCU00158, cwc-21, NCU06318, NCU02728, msp-6, NCU01390
Mixed, incl. Initiation factor eIF-4 gamma, MA3, and pre-mRNA 3-splice site binding: NCU01844, NCU03774, NCU06742, msp-1, slu-7
Domain present in proteins, which are involved in regulation of nuclear pre-mRNA, and Tudor domain: NCU01612, NCU03790, NCU04772, NCU04794, NCU08942
Mixed, incl. Regulation of mRNA splicing, via spliceosome, and U1 snRNP binding: NCU01309, Pad-1, NCU07233, drh-1, NCU03169, NCU00627, stk-57, NCU16745
RNA Polymerase II Transcription Termination, and mRNA surveillance pathway: NCU10810, NCU11259, NCU01793, NCU03435, NCU04187, NCU09076, vad-4, NCU00210, NCU00159, NCU00415, NCU04405, NCU00349, NCU00330, NCU10080, NCU09901, NCU07421, NCU09140, NCU05645, NCU07069, NCU05267, NCU06627, NCU07731, NCU06959, NCU08558, drh-15, NCU07865, NCU02753, NCU03062, NCU03039, NCU02800, NCU03307, NCU00872, NCU00768, NCU03239, NCU03232, NCU03226, NCU01884, bbp-1, Prd-6, fal-1, NCU03946, NCU03990, NCU03261, NCU09202
Mixed, incl. RNA Polymerase II Transcription Termination, and Commitment complex: NCU10810, NCU11259, NCU01793, NCU04187, NCU09076, vad-4, NCU00210, NCU00330, NCU10080, NCU07421, NCU09140, NCU05645, NCU07069, NCU06959, NCU08558, NCU07865, NCU02753, NCU03062, NCU03039, NCU02800, NCU03307, NCU00872, NCU00768, NCU03239, bbp-1, NCU03946, NCU03990, NCU03261, NCU09202
Mixed, incl. Commitment complex, and poly(A) binding: NCU10810, NCU04187, vad-4, NCU00210, NCU05645, NCU07069, NCU06959, NCU03062, NCU03039, NCU02800, NCU00768, bbp-1, NCU03946, NCU03990, NCU03261, NCU09202
Mixed, incl. U2AF complex, and Nuclear cap binding complex: NCU04187, vad-4, NCU00210, NCU07069, NCU03039, NCU02800, bbp-1, NCU03946, NCU03990, NCU03261, NCU09202
Mixed, incl. Nuclear cap binding complex, and Domain of unknown function DUF4187: NCU04187, vad-4, NCU00210, NCU02800, NCU03946, NCU03990
U2AF complex, and Positive regulation of nucleocytoplasmic transport: NCU07069, NCU03039, bbp-1, NCU03261, NCU09202
mRNA splice site selection, and FF domain: NCU10810, NCU05645, NCU06959, NCU03062, NCU00768
Transcription export complex, and RNA Polymerase II Transcription Termination: NCU11259, NCU01793, NCU09076, NCU00330, NCU10080, NCU07421, NCU09140, NCU07865, NCU02753, NCU03307, NCU00872, NCU03239
Transcription export complex, and Chromatin target of PRMT1 protein, C-terminal: NCU01793, NCU09076, NCU07421, NCU07865, NCU02753, NCU03307, NCU03239
Nuclear-transcribed mRNA catabolic process, nonsense-mediated decay, and ASAP complex: NCU03435, NCU00159, NCU00415, NCU04405, NCU00349, NCU09901, NCU05267, NCU06627, NCU07731, NCU03232, NCU03226, NCU01884, Prd-6, fal-1
Mixed, incl. Exon-exon junction complex, and Double-stranded DNA helicase activity: NCU03435, NCU04405, NCU05267, NCU03232, NCU03226, Prd-6, fal-1
K Homology domain, type 1, and Positive regulation of mRNA splicing, via spliceosome: NCU03844, NCU09237, NCU06251, NCU02736, NCU04164
P-body, and TP53 Regulates Transcription of Cell Cycle Genes: snr-6, LSM1, NCU04097, NCU01493, NCU03366, NCU00427, NCU00110, NCU04073, NCU09001, NCU10226, drh-10, NCU04766, NCU07071, NCU04743, NCU05502, NCU06678, NCU06540, NCU07672, NCU08029, NCU07889, NCU05480, NCU09376, NCU01855, NCU01930, NCU09093, NCU08070, NCU02513, ccr4, NCU03855, NCU16972, NCU11372, NCU16496
mRNA decay by 5 to 3 exoribonuclease, and Nicotinamide salvaging: snr-6, LSM1, NCU01493, NCU03366, NCU00427, drh-10, NCU06678, NCU06540, NCU08029, NCU07889, NCU09376, NCU01855, NCU01930, NCU09093, NCU08070, NCU02513, NCU16972, NCU16496
mRNA decay by 5 to 3 exoribonuclease: snr-6, LSM1, NCU01493, NCU03366, NCU00427, drh-10, NCU06678, NCU06540, NCU07889, NCU09376, NCU01855, NCU01930, NCU16972
Lsm1-7-Pat1 complex: snr-6, LSM1, NCU06540, NCU09376, NCU01930
CCR4-NOT complex, and Ubiquitin-protein transferase activator activity: NCU04097, NCU04073, NCU09001, NCU10226, NCU04766, NCU07071, NCU07672, ccr4, NCU03855, NCU11372
CCR4-NOT core complex: NCU09001, NCU04766, NCU07071, ccr4, NCU03855
mRNA 3-end processing, and RNA surveillance: NCU11050, NCU06718, NCU02036, NCU01696, NCU01695, paa-1, NCU09014, rna-14, NCU07381, un-17, NCU02286, NCU05588, paa-7, NCU07990, fip-1, NCU07885, NCU09365, NCU03041, NCU03311, paa-3, ssu-72, yth-1, ysh-1, exr-1, rai1, pph-3, NCU06869, NCU04617, NCU04116, NCU05343, NCU09128, NCU02152, pzl-1, NCU00541
mRNA cleavage factor complex, and CCR4-NOT complex binding: NCU11050, NCU06718, NCU01696, paa-1, NCU09014, rna-14, NCU07381, un-17, paa-7, NCU07990, fip-1, NCU07885, NCU09365, NCU03041, NCU03311, paa-3, ssu-72, yth-1, ysh-1, pph-3, NCU06869, NCU05343, NCU09128, NCU02152, pzl-1, NCU00541
mRNA cleavage factor complex: NCU11050, NCU06718, NCU01696, paa-1, NCU09014, rna-14, un-17, paa-7, fip-1, NCU07885, NCU09365, NCU03311, paa-3, ssu-72, yth-1, ysh-1, pph-3, NCU06869, NCU09128, pzl-1
mRNA cleavage and polyadenylation specificity factor complex: NCU06718, paa-1, fip-1, NCU07885, paa-3, ssu-72, yth-1, ysh-1, pph-3, NCU06869, NCU09128
mRNA cleavage involved in mRNA processing, and CPSF A subunit region: fip-1, paa-3, yth-1, ysh-1, NCU06869, NCU09128
Processing of Intronless Pre-mRNAs: NCU11050, NCU01696, rna-14, paa-7, NCU09365, NCU03311
sno(s)RNA catabolic process, and Termination of RNA polymerase II transcription, exosome-dependent: NCU02036, NCU01695, NCU02286, NCU05588, NCU04617
N-terminal protein acetyltransferase complex: NCU03557, NCU02417, NCU06037, NCU02218, NCU01276, NCU07936, NCU00576, NCU07497, NCU08944, NCU06343
NatA complex, and NatB complex: NCU02218, NCU01276, NCU07936, NCU00576, NCU08944
Nuclear pore, and Import into nucleus: csr-1, ntf2, NCU01249, NCU04104, NCU06644, NCU03735, NCU03690, NCU03681, gle-1, NCU03001, ran, NCU01702, NCU01820, NCU00199, NCU00442, NCU04463, NCU04437, nup-20, NCU04059, NCU04007, NCU00273, NCU09422, NCU09152, NCU09062, NCU06894, NCU05651, NCU05650, NCU04784, NCU05513, NCU01395, NCU04288, NCU06578, NCU05293, NCU05190, NCU06355, NCU07655, NCU09317, NCU08604, NCU09814, NCU02808, NCU02011, NCU09075, NCU02473, NCU02742, NCU03207, dbp-5, NCU00443, NCU16656, NCU15831, NCU07079, NCU17030, NCU04376, NCU16888, NCU16397, NCU03220, nup-9
Nuclear pore, and Import into nucleus: csr-1, ntf2, NCU01249, NCU04104, NCU06644, NCU03735, NCU03690, NCU03681, gle-1, NCU03001, ran, NCU01702, NCU01820, NCU00199, NCU00442, NCU04463, NCU04437, nup-20, NCU04059, NCU04007, NCU00273, NCU09422, NCU09062, NCU06894, NCU05651, NCU05650, NCU04784, NCU05513, NCU04288, NCU06578, NCU05293, NCU06355, NCU07655, NCU09317, NCU08604, NCU09814, NCU02808, NCU02011, NCU09075, NCU02473, NCU02742, NCU03207, dbp-5, NCU00443, NCU16656, NCU15831, NCU17030, NCU04376, NCU16888, NCU16397, nup-9
Nuclear pore, and Import into nucleus: csr-1, ntf2, NCU01249, NCU04104, NCU06644, NCU03735, NCU03681, gle-1, NCU03001, ran, NCU01702, NCU01820, NCU00199, NCU00442, NCU04463, nup-20, NCU04059, NCU04007, NCU00273, NCU09422, NCU09062, NCU06894, NCU04784, NCU05513, NCU04288, NCU05293, NCU06355, NCU07655, NCU09317, NCU08604, NCU09814, NCU02808, NCU02011, NCU02473, NCU02742, NCU03207, dbp-5, NCU00443, NCU15831, NCU04376, NCU16888
Nuclear pore: csr-1, NCU06644, NCU03735, NCU03681, gle-1, NCU01702, NCU00199, NCU04463, nup-20, NCU04059, NCU04007, NCU00273, NCU09422, NCU09062, NCU06894, NCU04784, NCU04288, NCU07655, NCU09317, NCU08604, NCU09814, NCU02808, NCU02473, NCU02742, dbp-5, NCU00443, NCU04376
Nuclear pore: NCU06644, NCU03735, gle-1, NCU01702, NCU00199, NCU04463, nup-20, NCU04059, NCU04007, NCU00273, NCU09422, NCU04784, NCU04288, NCU07655, NCU09317, NCU08604, NCU09814, NCU02808, NCU02473, NCU02742, dbp-5, NCU04376
